Isopentenyl diphosphate biosynthesis via mevalonate pathway in Haloarcula pellucida

Class: Isoprenoid biosynthesis. Proteins placed by automatic annotation (unreviewed entries).

Sub-pathway: isopentenyl diphosphate from (R)-mevalonate
Step 1 of 3: mevalonate kinase (EC 2.7.1.36). Genes: mvk (GCM10009030_12320, A0A830GJP4)
  (R)-mevalonate + ATP = (R)-5-phosphomevalonate + ADP + H(+) [RHEA:17065]
